1-deoxy-D-xylulose 5-phosphate biosynthesis in Hymenobacter rubripertinctus

Class: Metabolic intermediate biosynthesis. Proteins placed by automatic annotation (unreviewed entries).

Sub-pathway: 1-deoxy-D-xylulose 5-phosphate from D-glyceraldehyde 3-phosphate and pyruvate
Step 1 of 1: 1-deoxy-D-xylulose-5-phosphate synthase (EC 2.2.1.7). Genes: dxs (D0T11_19815, A0A418QKX4)
  D-glyceraldehyde 3-phosphate + pyruvate + H(+) = 1-deoxy-D-xylulose 5-phosphate + CO2 [RHEA:12605]
